Oxidative phosphorylation in Kingella kingae ATCC 23330

Class: Energy metabolism. Proteins placed by automatic annotation (unreviewed entries).

Member: cytochrome-c oxidase (EC 7.1.1.9). Genes: ccoN (HMPREF0476_2002, F5S9W9)
  4 Fe(II)-[cytochrome c] + O2 + 8 H(+)(in) = 4 Fe(III)-[cytochrome c] + 2 H2O + 4 H(+)(out) [RHEA:11436]
Other members. Genes: ccoP (HMPREF0476_2005, F5S9X2)
